Organism: Solanum lycopersicum
Source: MapMan bin assignment (PLAZA 5.0)

Genes assigned to this bin (2):
- LOC101248092 (tetraketide alpha-pyrone reductase 1)
- LOC101260860 (tetraketide alpha-pyrone reductase 2-like)

MapMan bin: Cell wall organisation > sporopollenin > biosynthesis > tetraketide alpha-pyrone reductase (TKPR)
Identifier: 21.8.1.6
Parent bin: Cell wall organisation > sporopollenin > biosynthesis
